L-tryptophan biosynthesis in Nematostella vectensis

Class: Amino-acid biosynthesis. Proteins placed by automatic annotation (unreviewed entries).

Sub-pathway: L-tryptophan from chorismate
Step 5 of 5: tryptophan synthase (EC 4.2.1.20). Genes: NEMVEDRAFT_v1g152188 (A7TAA3), NEMVEDRAFT_v1g76192 (A7TAA4)
  (1S,2R)-1-C-(indol-3-yl)glycerol 3-phosphate + L-serine = D-glyceraldehyde 3-phosphate + L-tryptophan + H2O [RHEA:10532]

Not placed at a step:
Other members. Genes: NEMVEDRAFT_v1g145157 (A7T441), NEMVEDRAFT_v1g157208 (A8DWA1)
